D-alanine biosynthesis in Limnohabitans planktonicus II-D5

Class: Amino-acid biosynthesis. Proteins placed by automatic annotation (unreviewed entries).

Sub-pathway: D-alanine from L-alanine
Step 1 of 1: alanine racemase (EC 5.1.1.1). Genes: H663_018690 (A0A2T7U936)
  L-alanine = D-alanine [RHEA:20249]
